Propanoate degradation in Amycolatopsis methanolica 239

Class: Organic acid metabolism. Proteins placed by automatic annotation (unreviewed entries).

Member: aconitate hydratase (EC 4.2.1.3). Genes: acn (AMETH_3020, A0A076MZX3)
  citrate = D-threo-isocitrate [RHEA:10336]
Member: 3-isopropylmalate dehydratase (EC 4.2.1.33). Genes: leuC (AMETH_1526, A0A076MLG5)
  (2R,3S)-3-isopropylmalate = (2S)-2-isopropylmalate [RHEA:32287]
